Coenzyme A biosynthesis in Jeotgalibaca porci

Class: Cofactor biosynthesis. Proteins placed by automatic annotation (unreviewed entries).

Sub-pathway: CoA from (R)-pantothenate
Step 1 of 5: pantothenate kinase (EC 2.7.1.33). Genes: coaA (G7058_10040, A0A6G7WJA3)
  (R)-pantothenate + ATP = (R)-4'-phosphopantothenate + ADP + H(+) [RHEA:16373]
Step 3 of 5: phosphopantothenoylcysteine decarboxylase (EC 4.1.1.36); phosphopantothenate--cysteine ligase (CTP) (EC 6.3.2.5). Genes: coaBC (G7058_00885, A0A6G7WET3)
  N-[(R)-4-phosphopantothenoyl]-L-cysteine + H(+) = (R)-4'-phosphopantetheine + CO2 [RHEA:16793]
  (R)-4'-phosphopantothenate + L-cysteine + CTP = N-[(R)-4-phosphopantothenoyl]-L-cysteine + CMP + diphosphate + H(+) [RHEA:19397]
Step 4 of 5: pantetheine-phosphate adenylyltransferase (EC 2.7.7.3). Genes: coaD (G7058_02310, A0A6G7WFB9)
  (R)-4'-phosphopantetheine + ATP + H(+) = 3'-dephospho-CoA + diphosphate [RHEA:19801]
Step 5 of 5: dephospho-CoA kinase (EC 2.7.1.24). Genes: coaE (G7058_03055, A0A6G7WG14)
  3'-dephospho-CoA + ATP = ADP + CoA + H(+) [RHEA:18245]
